Hopanoid biosynthesis in Rhodoplanes serenus

Class: Secondary metabolite biosynthesis. Proteins placed by automatic annotation (unreviewed entries).

Other members. Genes: shc (RHODGE_RHODGE_00703, A0A3S4AYP5)
